Pyridoxamine anabolism

Organism: Olea europaea var. sylvestris
Source: Plant Reactome R-OES-1119303

Inferred computationally, by protein orthology, from the curated rice pathway; names of forms and residue numbers follow that pathway's proteins.

Part of: Cofactor biosyntheses

Steps:

Step 1. Pyridoxal kinase
ATP + PXL → ADP + PXLP
Takes place in: cytosol
Catalyst: Homologues of pyridoxal kinase (LOC_OS12G40830.1), pyridoxal kinase activity (EC 2.7.1.35)
Where:
  PXL = pyridoxal
  PXLP = pyridoxal 5'-phosphate(2-)
  Homologues of pyridoxal kinase (LOC_OS12G40830.1) = any of OE9A075552, OE9A042455

Genes (2): OE9A042455, OE9A075552